EMBL GEMs Pseudoalteromonas ruthenica CP76: Amino Acid Metabolism
Organism: Pseudoalteromonas ruthenica CP76
3 reactions and 3 genes.
The model file names no subsystems; reactions are grouped by the subsystem or pathway that their identifiers have in BiGG, VMH, KEGG or MetaCyc, so a group may be only a fragment of its pathway.

reaction | equation | compartment | EC | gene rule | PMID
L-alanine dehydrogenase | L-Alanine + H2O + NAD+ → H+ + NADH + Ammonium + Pyruvate | cytosol | 1.4.1.1 | ald | -
Ornithine transacetylase | N2-Acetyl-L-ornithine + L-Glutamate ⇌ N-Acetyl-L-glutamate + Ornithine | cytosol | 2.3.1.35 | WP_022944675.1 | -
Phosphoserine:homoserine phosphotransferase | L-Homoserine + O-Phospho-L-serine → O-Phospho-L-homoserine + L-Serine | cytosol | - | WP_022946268.1 | -